# Purine metabolism - Metarhizium brunneum
KEGG pathway mbrn00230
Organism: Metarhizium brunneum (Eukaryotes > Fungi > Ascomycetes > Sordariomycetes)
Derived from the reference map by orthology, which does not show that the pathway is active here.
Class: Metabolism > Nucleotide metabolism

De novo purine biosynthesis, PRPP + glutamine => IMP (module M00048, complete in this genome):
Step 1: 5-Phospho-alpha-D-ribose 1-diphosphate + L-Glutamine => 5-Phosphoribosylamine. 5-Phosphoribosylamine + Diphosphate + L-Glutamate <=> L-Glutamine + 5-Phospho-alpha-D-ribose 1-diphosphate + H2O (R01072, EC 2.4.2.14). Catalysed by amidophosphoribosyltransferase: ade4 (26243957).
Step 2: 5-Phosphoribosylamine => 5'-Phosphoribosylglycinamide. ATP + 5-Phosphoribosylamine + Glycine <=> ADP + Orthophosphate + 5'-Phosphoribosylglycinamide (R04144, EC 6.3.4.13). Catalysed by phosphoribosylamine--glycine ligase / phosphoribosylformylglycinamidine cyclo-ligase: ADE1_0 (26242346), ADE1_1 (26242757).
Step 3: 5'-Phosphoribosylglycinamide => 5'-Phosphoribosyl-N-formylglycinamide. 10-Formyltetrahydrofolate + 5'-Phosphoribosylglycinamide <=> Tetrahydrofolate + 5'-Phosphoribosyl-N-formylglycinamide (R04325, EC 2.1.2.2). Catalysed by phosphoribosylglycinamide formyltransferase: ade5 (26238001).
Step 4: 5'-Phosphoribosyl-N-formylglycinamide => 2-(Formamido)-N1-(5'-phosphoribosyl)acetamidine. ATP + 5'-Phosphoribosyl-N-formylglycinamide + L-Glutamine + H2O <=> ADP + Orthophosphate + 2-(Formamido)-N1-(5'-phosphoribosyl)acetamidine + L-Glutamate (R04463, EC 6.3.5.3). Catalysed by phosphoribosylformylglycinamidine synthase: G6M90_00g009490 (26239009).
Step 5: 2-(Formamido)-N1-(5'-phosphoribosyl)acetamidine => Aminoimidazole ribotide. ATP + 2-(Formamido)-N1-(5'-phosphoribosyl)acetamidine <=> ADP + Orthophosphate + Aminoimidazole ribotide (R04208, EC 6.3.3.1). Catalysed by phosphoribosylamine--glycine ligase / phosphoribosylformylglycinamidine cyclo-ligase: ADE1_0, ADE1_1.
Step 6: Aminoimidazole ribotide => 5-Carboxyamino-1-(5-phospho-D-ribosyl)imidazole. Reaction R07404. No gene is listed for this step.
Step 7: 5-Carboxyamino-1-(5-phospho-D-ribosyl)imidazole <=> 1-(5-Phospho-D-ribosyl)-5-amino-4-imidazolecarboxylate. Reaction R07405. No gene is listed for this step.
- Alternative to steps 6-7: Aminoimidazole ribotide <=> 1-(5-Phospho-D-ribosyl)-5-amino-4-imidazolecarboxylate. 1-(5-Phospho-D-ribosyl)-5-amino-4-imidazolecarboxylate <=> Aminoimidazole ribotide + CO2 (R04209, EC 4.1.1.21). Catalysed by phosphoribosylaminoimidazole carboxylase: ADE2 (26239590).
Step 8: 1-(5-Phospho-D-ribosyl)-5-amino-4-imidazolecarboxylate <=> 1-(5'-Phosphoribosyl)-5-amino-4-(N-succinocarboxamide)-imidazole. ATP + 1-(5-Phospho-D-ribosyl)-5-amino-4-imidazolecarboxylate + L-Aspartate <=> ADP + Orthophosphate + 1-(5'-Phosphoribosyl)-5-amino-4-(N-succinocarboxamide)-imidazole (R04591, EC 6.3.2.6). Catalysed by phosphoribosylaminoimidazole-succinocarboxamide synthase: ade7 (26244703).
Step 9: 1-(5'-Phosphoribosyl)-5-amino-4-(N-succinocarboxamide)-imidazole <=> 1-(5'-Phosphoribosyl)-5-amino-4-imidazolecarboxamide. 1-(5'-Phosphoribosyl)-5-amino-4-(N-succinocarboxamide)-imidazole <=> Fumarate + 1-(5'-Phosphoribosyl)-5-amino-4-imidazolecarboxamide (R04559, EC 4.3.2.2). Catalysed by adenylosuccinate lyase: ADE13 (26246231).
Step 10: 1-(5'-Phosphoribosyl)-5-amino-4-imidazolecarboxamide => 1-(5'-Phosphoribosyl)-5-formamido-4-imidazolecarboxamide. 10-Formyltetrahydrofolate + 1-(5'-Phosphoribosyl)-5-amino-4-imidazolecarboxamide <=> Tetrahydrofolate + 1-(5'-Phosphoribosyl)-5-formamido-4-imidazolecarboxamide (R04560, EC 2.1.2.3). Catalysed by phosphoribosylaminoimidazolecarboxamide formyltransferase / IMP cyclohydrolase: ADE17 (26240713).
Step 11: 1-(5'-Phosphoribosyl)-5-formamido-4-imidazolecarboxamide <=> IMP. IMP + H2O <=> 1-(5'-Phosphoribosyl)-5-formamido-4-imidazolecarboxamide (R01127, EC 3.5.4.10). Catalysed by phosphoribosylaminoimidazolecarboxamide formyltransferase / IMP cyclohydrolase: ADE17.

Adenine ribonucleotide biosynthesis, IMP => ADP,ATP (module M00049, complete in this genome):
Step 1: IMP => N6-(1,2-Dicarboxyethyl)-AMP. GTP + IMP + L-Aspartate <=> GDP + Orthophosphate + N6-(1,2-Dicarboxyethyl)-AMP (R01135, EC 6.3.4.4). Catalysed by adenylosuccinate synthase: PURA (26241722), ADNS (90967469).
Step 2: N6-(1,2-Dicarboxyethyl)-AMP => AMP. N6-(1,2-Dicarboxyethyl)-AMP <=> Fumarate + AMP (R01083, EC 4.3.2.2). Catalysed by adenylosuccinate lyase: ADE13.
Step 3: AMP <=> ADP. ATP + AMP <=> 2 ADP (R00127, EC 2.7.4.3). Catalysed by adenylate kinase: ADK1 (26241822); adenylate kinase: HBR1 (26241200). Alternatively: Nucleoside triphosphate + AMP <=> NDP + ADP (R00333, EC 2.7.4.10). Catalysed by nucleoside-triphosphate--adenylate kinase: ADK2 (26237347).
Step 4: ADP <=> ATP. ATP + NDP <=> ADP + Nucleoside triphosphate (R00331, EC 2.7.4.6). Catalysed by nucleoside-diphosphate kinase: ndk1 (26237927).

Guanine ribonucleotide biosynthesis, IMP => GDP,GTP (module M00050, complete in this genome):
Step 1: IMP => Xanthosine 5'-phosphate. IMP + NAD+ + H2O <=> Xanthosine 5'-phosphate + NADH + H+ (R01130, EC 1.1.1.205). Catalysed by IMP dehydrogenase: IMDH (26242910).
Step 2: Xanthosine 5'-phosphate => GMP. ATP + Xanthosine 5'-phosphate + Ammonia <=> AMP + Diphosphate + GMP (R01230, EC 6.3.5.2). Catalysed by GMP synthase (glutamine-hydrolysing): GUA1 (26246849). Alternatively: ATP + Xanthosine 5'-phosphate + L-Glutamine + H2O <=> AMP + Diphosphate + GMP + L-Glutamate (R01231, EC 6.3.5.2). Catalysed by GMP synthase (glutamine-hydrolysing): GUA1.
Step 3: GMP <=> GDP. ATP + GMP <=> ADP + GDP (R00332, EC 2.7.4.8). Catalysed by guanylate kinase: GUK1 (26241945).
Step 4: GDP <=> GTP. ATP + GDP <=> ADP + GTP (R00330, EC 2.7.4.6). Catalysed by nucleoside-diphosphate kinase: ndk1.

Deoxyribonucleotide biosynthesis, ADP/GDP/CDP/UDP => dATP/dGTP/dCTP/dUTP (module M00053, complete in this genome):
Step 1: ADP => dADP. dADP + Thioredoxin disulfide + H2O <=> Thioredoxin + ADP (R02017, EC 1.17.4.1). Catalysed by ribonucleoside-diphosphate reductase subunit M1: rnr-1 (26242316); ribonucleoside-diphosphate reductase subunit M2: rnr-2 (26244815).
Step 2: dADP <=> dATP. ATP + dADP <=> ADP + dATP (R01137, EC 2.7.4.6). Catalysed by nucleoside-diphosphate kinase: ndk1.
Step 3: New starting compound: GDP => dGDP. dGDP + Thioredoxin disulfide + H2O <=> GDP + Thioredoxin (R02019, EC 1.17.4.1). Catalysed by ribonucleoside-diphosphate reductase subunit M1: rnr-1; ribonucleoside-diphosphate reductase subunit M2: rnr-2.
Step 4: dGDP <=> dGTP. ATP + dGDP <=> ADP + dGTP (R01857, EC 2.7.4.6). Catalysed by nucleoside-diphosphate kinase: ndk1.
Step 5: New starting compound: CDP => dCDP. dCDP + Thioredoxin disulfide + H2O <=> Thioredoxin + CDP (R02024, EC 1.17.4.1). Catalysed by ribonucleoside-diphosphate reductase subunit M1: rnr-1; ribonucleoside-diphosphate reductase subunit M2: rnr-2.
Step 6: dCDP => dCTP. ATP + dCDP <=> ADP + dCTP (R02326, EC 2.7.4.6). Catalysed by nucleoside-diphosphate kinase: ndk1.
Step 7: New starting compound: UDP => dUDP. dUDP + Thioredoxin disulfide + H2O <=> Thioredoxin + UDP (R02018, EC 1.17.4.1). Catalysed by ribonucleoside-diphosphate reductase subunit M1: rnr-1; ribonucleoside-diphosphate reductase subunit M2: rnr-2.
Step 8: dUDP => dUTP. ATP + dUDP <=> ADP + dUTP (R02331, EC 2.7.4.6). Catalysed by nucleoside-diphosphate kinase: ndk1.

Adenine ribonucleotide degradation, AMP => Urate (module M00958, partly present):
Step 1: AMP => IMP. AMP + H2O <=> IMP + Ammonia (R00181, EC 3.5.4.6). Catalysed by AMP deaminase: ada1 (26243242).
Step 2: IMP => Inosine. IMP + H2O <=> Inosine + Orthophosphate (R01126, EC 3.1.3.5, 3.1.3.99, 3.1.3.-). Catalysed by 5'/3'-nucleotidase: PHO2_1 (26243134); IMP and pyridine-specific 5'-nucleotidase: ISN1 (26245448).
Step 3: From the substrate of step 1: AMP => Adenosine. AMP + H2O <=> Adenosine + Orthophosphate (R00183, EC 3.1.3.5). Catalysed by 5'/3'-nucleotidase: PHO2_1.
Step 4: Adenosine => Inosine. Adenosine + H2O <=> Inosine + Ammonia (R01560, EC 3.5.4.4). Catalysed by adenosine deaminase: G6M90_00g048310 (26242287); adenosine deaminase CECR1: ADA2_0 (26239552), ADA2_2 (26241613).
Step 5: Inosine <=> Hypoxanthine. Reaction R01863. No gene is listed for this step.
Step 6: Hypoxanthine => Xanthine. Hypoxanthine + NAD+ + H2O <=> Xanthine + NADH + H+ (R01768, EC 1.17.1.4). Catalysed by xanthine dehydrogenase/oxidase: hxA (26244074). Alternatively: Hypoxanthine + Oxygen + H2O <=> Xanthine + Hydrogen peroxide (R01769, EC 1.17.3.2). Catalysed by xanthine dehydrogenase/oxidase: hxA.
Step 7: Xanthine => Urate. Xanthine + NAD+ + H2O <=> Urate + NADH + H+ (R02103, EC 1.17.1.4). Catalysed by xanthine dehydrogenase/oxidase: hxA. Alternatively: Xanthine + H2O + Oxygen <=> Urate + Hydrogen peroxide (R02107, EC 1.17.3.2). Catalysed by xanthine dehydrogenase/oxidase: hxA.

Purine degradation, xanthine => urea (module M00546, partly present):
Step 1: Xanthine => Urate. Reaction R02103 (hxA), as in step 7 of module M00958. Alternatively: Reaction R02107 (hxA), as in step 7 of module M00958.
Step 2: Urate => 5-Hydroxyisourate. Urate + Oxygen + H2O <=> 5-Hydroxyisourate + Hydrogen peroxide (R02106, EC 1.7.3.3). Catalysed by urate oxidase: uaZ (26240096).
Step 3: 5-Hydroxyisourate => 5-Hydroxy-2-oxo-4-ureido-2,5-dihydro-1H-imidazole-5-carboxylate. 5-Hydroxyisourate + H2O <=> 5-Hydroxy-2-oxo-4-ureido-2,5-dihydro-1H-imidazole-5-carboxylate (R06601, EC 3.5.2.17). Catalysed by 5-hydroxyisourate hydrolase: G6M90_00g011760 (26238790).
Step 4: 5-Hydroxy-2-oxo-4-ureido-2,5-dihydro-1H-imidazole-5-carboxylate => (S)-Allantoin. Reaction R06604. No gene is listed for this step.
Step 5: (S)-Allantoin <=> Allantoate. (S)-Allantoin + H2O <=> Allantoate (R02425, EC 3.5.2.5). Catalysed by allantoinase: G6M90_00g085230 (26246069).
Step 6: Allantoate <=> Urea. Reaction R02422. No gene is listed for this step.

Guanine ribonucleotide degradation, GMP => Urate (module M00959, partly present):
Step 1: GMP => Guanosine. GMP + H2O <=> Guanosine + Orthophosphate (R01227, EC 3.1.3.5). Catalysed by 5'/3'-nucleotidase: PHO2_1.
Step 2: Guanosine <=> Guanine. Reaction R02147. No gene is listed for this step.
Step 3: Guanine => Xanthine. Guanine + H2O <=> Xanthine + Ammonia (R01676, EC 3.5.4.3). Catalysed by guanine deaminase: G6M90_00g007150 (26239239), G6M90_00g087540 (26244876), G6M90_00g067900 (26246654).
Step 4: Xanthine => Urate. Reaction R02103 (hxA), as in step 7 of module M00958. Alternatively: Reaction R02107 (hxA), as in step 7 of module M00958.

Further reactions:
- D-Ribose 5-phosphate => 5-Phospho-alpha-D-ribose 1-diphosphate. ATP + D-Ribose 5-phosphate <=> AMP + 5-Phospho-alpha-D-ribose 1-diphosphate (R01049, EC 2.7.6.1). Catalysed by ribose-phosphate pyrophosphokinase: PRS1 (26241783), KPR5 (26241887), PRPS2 (90967633).
- 1-(5'-Phosphoribosyl)-5-amino-4-imidazolecarboxamide <=> 5-Amino-4-imidazolecarboxyamide. 1-(5'-Phosphoribosyl)-5-amino-4-imidazolecarboxamide + Diphosphate <=> 5-Amino-4-imidazolecarboxyamide + 5-Phospho-alpha-D-ribose 1-diphosphate (R04378, EC 2.4.2.7). Catalysed by adenine phosphoribosyltransferase: APT1 (26245335).
- dAMP <=> dADP. ATP + dAMP <=> ADP + dADP (R01547, EC 2.7.4.3). Catalysed by adenylate kinase: ADK1; adenylate kinase: HBR1.
- dAMP <=> Deoxyadenosine. dAMP + H2O <=> Deoxyadenosine + Orthophosphate (R02088, EC 3.1.3.5, 3.1.3.89). Catalysed by 5'/3'-nucleotidase: PHO2_1; 5'-deoxynucleotidase: YGK1 (26242106).
- Deoxyadenosine => Deoxyinosine. Deoxyadenosine + H2O <=> Deoxyinosine + Ammonia (R02556, EC 3.5.4.4). Catalysed by adenosine deaminase: G6M90_00g048310; adenosine deaminase CECR1: ADA2_0, ADA2_2.
- Adenine => 8-Hydroxyadenine. Adenine + NAD+ + H2O <=> 8-Hydroxyadenine + NADH + H+ (R12987, EC 1.17.1.4). Catalysed by xanthine dehydrogenase/oxidase: hxA.
- 8-Hydroxyadenine => 2,8-Dihydroxyadenine. 8-Hydroxyadenine + NAD+ + H2O <=> 2,8-Dihydroxyadenine + NADH + H+ (R12988, EC 1.17.1.4). Catalysed by xanthine dehydrogenase/oxidase: hxA.
- 8-Hydroxyadenine => 2,8-Dihydroxyadenine. 8-Hydroxyadenine + H2O + Oxygen <=> 2,8-Dihydroxyadenine + Hydrogen peroxide (R12990, EC 1.17.3.2). Catalysed by xanthine dehydrogenase/oxidase: hxA.
- Adenine => 8-Hydroxyadenine. Adenine + H2O + Oxygen <=> 8-Hydroxyadenine + Hydrogen peroxide (R12989, EC 1.17.3.2). Catalysed by xanthine dehydrogenase/oxidase: hxA.
- AMP <=> Adenine. AMP + Diphosphate <=> Adenine + 5-Phospho-alpha-D-ribose 1-diphosphate (R00190, EC 2.4.2.7). Catalysed by adenine phosphoribosyltransferase: APT1.
- Adenosine <=> AMP. ATP + Adenosine <=> ADP + AMP (R00185, EC 2.7.1.20). Catalysed by adenosine kinase: ado1 (26238635).
- Xanthosine 5'-phosphate => Xanthosine. Xanthosine 5'-phosphate + H2O <=> Xanthosine + Orthophosphate (R02719, EC 3.1.3.5). Catalysed by 5'/3'-nucleotidase: PHO2_1.
- (S)-Ureidoglycine => (S)-Ureidoglycolate. (S)-Ureidoglycine + H2O <=> (S)-Ureidoglycolate + Ammonia (R05554, EC 3.5.3.26). Catalysed by (S)-ureidoglycine aminohydrolase: UGLYAH (26241623).
- (S)-Ureidoglycolate <=> Urea + Glyoxylate. (S)-Ureidoglycolate <=> Glyoxylate + Urea (R00776, EC 4.3.2.3). Catalysed by ureidoglycolate lyase: ALLA (26241634).
- Urea => HCO3- + Ammonia. Urea + 2 H2O <=> HCO3- + 2 Ammonia (R13420, EC 3.5.1.5). Catalysed by urease: ure1 (26245342).
- ADP => AMP. ADP + H2O <=> AMP + Orthophosphate (R00122, EC 3.6.1.5). Catalysed by Golgi apyrase: YND1 (26241786).
- ATP => ADP. ATP + H2O <=> ADP + Orthophosphate (R00086, EC 3.6.1.5). Catalysed by Golgi apyrase: YND1.
- ATP => 3',5'-Cyclic AMP. ATP <=> 3',5'-Cyclic AMP + Diphosphate (R00089, EC 4.6.1.1). Catalysed by adenylate cyclase: CYAA (26240834).
- GDP => GMP. GDP + H2O <=> GMP + Orthophosphate (R00328, EC 3.6.1.5). Catalysed by Golgi apyrase: YND1.
- dGMP <=> Deoxyguanosine. dGMP + H2O <=> Deoxyguanosine + Orthophosphate (R01968, EC 3.1.3.5, 3.1.3.89). Catalysed by 5'/3'-nucleotidase: PHO2_1; 5'-deoxynucleotidase: YGK1.
- dGMP <=> dGDP. ATP + dGMP <=> ADP + dGDP (R02090, EC 2.7.4.8). Catalysed by guanylate kinase: GUK1.
- N6-Succino-2-amino-2'-deoxyadenylate => dZMP. N6-Succino-2-amino-2'-deoxyadenylate <=> dZMP + Fumarate (R12851, EC 4.3.2.2). Catalysed by adenylosuccinate lyase: ADE13.
- dZMP => dZDP. dZMP + ATP <=> dZDP + ADP (R12852, EC 2.7.4.8). Catalysed by guanylate kinase: GUK1.
- dZDP => dZTP. dZDP + ATP <=> dZTP + ADP (R12853, EC 2.7.4.6). Catalysed by nucleoside-diphosphate kinase: ndk1.
- GTP => GDP. GTP + H2O <=> GDP + Orthophosphate (R00335, EC 3.6.1.5). Catalysed by Golgi apyrase: YND1.
- Guanosine 3'-diphosphate 5'-triphosphate <=> Guanosine 3',5'-bis(diphosphate). Guanosine 3'-diphosphate 5'-triphosphate + H2O <=> Guanosine 3',5'-bis(diphosphate) + Orthophosphate (R03409, EC 3.6.1.11). Catalysed by exopolyphosphatase: G6M90_00g046050 (26242073).
- GTP => 3',5'-Cyclic GMP. GTP <=> 3',5'-Cyclic GMP + Diphosphate (R00434, EC 4.6.1.1). Catalysed by adenylate cyclase: CYAA.
- P1,P3-Bis(5'-adenosyl) triphosphate => ADP. P1,P3-Bis(5'-adenosyl) triphosphate + H2O <=> ADP + AMP (R00187, EC 3.6.1.29). Catalysed by bis(5'-adenosyl)-triphosphatase: aph1 (26237599).
- ITP => IDP. ITP + H2O <=> IDP + Orthophosphate (R00719, EC 3.6.1.5). Catalysed by Golgi apyrase: YND1.
- IDP <=> ITP. ATP + IDP <=> ADP + ITP (R00722, EC 2.7.4.6). Catalysed by nucleoside-diphosphate kinase: ndk1.
- IDP => IMP. IDP + H2O <=> IMP + Orthophosphate (R00961, EC 3.6.1.5). Catalysed by Golgi apyrase: YND1.
- ADP-ribose => D-Ribose 5-phosphate. ADP-ribose + H2O <=> AMP + D-Ribose 5-phosphate (R01054, EC 3.6.1.13, 3.6.1.-). Catalysed by ADP-ribose diphosphatase: YSA1 (26244230).
- ADP-ribose => alpha-D-Ribose 1-phosphate. ADP-ribose + H2O <=> alpha-D-Ribose 1-phosphate + AMP (R01885, EC 3.6.1.21). Catalysed by ADP-sugar diphosphatase: NUDT14 (26244229).
- alpha-D-Ribose 1-phosphate <=> D-Ribose 5-phosphate (R01057, EC 5.4.2.2). Catalysed by phosphoglucomutase: pgmA (26240505).
- dIDP <=> dITP. ATP + dIDP <=> ADP + dITP (R03530, EC 2.7.4.6). Catalysed by nucleoside-diphosphate kinase: ndk1.
- 3'-AMP => Adenosine. 3'-AMP + H2O <=> Adenosine + Orthophosphate (R01562, EC 3.1.3.6). Catalysed by 5'/3'-nucleotidase: PHO2_1.
- Guanosine 3'-phosphate => Guanosine. Guanosine 3'-phosphate + H2O <=> Guanosine + Orthophosphate (R02148, EC 3.1.3.6). Catalysed by 5'/3'-nucleotidase: PHO2_1.
- Sulfate => Adenylyl sulfate. ATP + Sulfate <=> Diphosphate + Adenylyl sulfate (R00529, EC 2.7.7.4). Catalysed by sulfate adenylyltransferase: MET3 (26245478).
- Adenylyl sulfate => 3'-Phosphoadenylyl sulfate. ATP + Adenylyl sulfate <=> ADP + 3'-Phosphoadenylyl sulfate (R00509, EC 2.7.1.25). Catalysed by adenylylsulfate kinase: met14 (26243282).

Modules complete in this genome:
- De novo purine biosynthesis, PRPP + glutamine => IMP (M00048)
- Adenine ribonucleotide biosynthesis, IMP => ADP,ATP (M00049)
- Guanine ribonucleotide biosynthesis, IMP => GDP,GTP (M00050)
- Deoxyribonucleotide biosynthesis, ADP/GDP/CDP/UDP => dATP/dGTP/dCTP/dUTP (M00053)
- PRPP biosynthesis, ribose-5P => PRPP (M00005)
